Photosystem I in Longitalea SCSIO 12813

Genome GCF_030845195.1 (Bacteroidota); 2 of 17 orthologous groups present.

- Ycf3, Photosystem I assembly protein Ycf3, contains TPR repeats (COG5713): RA156_RS01790 (WP_306642304.1, 903 aa), RA156_RS08160 (WP_306644084.1, 685 aa), RA156_RS16540 (WP_306641733.1, 657 aa)
- Ycf37, Photosystem I assembly protein Ycf37, contains TPR repeats (COG5714): RA156_RS00385 (WP_306641845.1, 199 aa)
Not found in this genome: PsaA (COG5701), PsaB (COG5702), PsaC (COG5703), PsaD (COG5704), PsaE (COG5705), PsaF (COG5706), PsaI (COG5707), PsaJ (COG5708), PsaK (COG5709), PsaL (COG5710), PsaM (COG5711), Ycf4 (COG5712), Ycf33 (COG5715), LHCA5 (COG5743), PsaX (COG5745)
